Organism: Bos taurus

Inferred computationally, by protein orthology, from the curated human pathway; names of forms and residue numbers follow that pathway's proteins.

Steps, following the curated links (steps without a link are placed after those that make their inputs):

(1) Association of INK4 family proteins with CDK4/6
Inputs: INK4 + CDK4,CDK6
Outputs: CDK4,CDK6:INK4
Location: cytosol
Where:
  INK4 = any of CDKN2B, CDKN2C, CDKN2D
  CDK4,CDK6 = any of CDK4, CDK6
  CDK4,CDK6:INK4 = complex of INK4, CDK4,CDK6
Evidence (PubMed): 8259215, 8741839, 8078588, 8001816, 7859739

(2) Formation of CDK4/6:CCND complexes
Inputs: Cyclin D + CDK4,CDK6
Outputs: CDK4,CDK6:CCND
Location: cytosol
Inhibited by: CDK4,CDK6:INK4
Where:
  Cyclin D = any of CCND1, CCND2, CCND3
  CDK4,CDK6:CCND = complex of Cyclin D, CDK4,CDK6
Evidence (PubMed): 9448290, 8114739, 14517297, 1423597, 9106657, 12444543, 24515438, 10385618, 11073976, 17092340, 9508775
Next: step 5, step 3
Leads on, in another pathway, to: CDK4 phosphorylates RUNX2

(3) Cip/Kip CDK inhibitors bind CDK4/6:CCND complexes
Inputs: CDK4,CDK6:CCND + Cip/Kip CDKIs
Outputs: CDK4,CDK6:CCND:CDKN1A,CDKN1B,(CDKN1C)
Location: cytosol
Where:
  Cip/Kip CDKIs = any of CDKN1A, CDKN1B, A0A3Q1N997
  CDK4,CDK6:CCND:CDKN1A,CDKN1B,(CDKN1C) = complex of CDK4,CDK6:CCND, Cip/Kip CDKIs
Evidence (PubMed): 14517297, 9106657, 20843055, 24515438, 18710949, 17092340
Next: step 5, step 4

(4) Tyrosine kinases phosphorylate Cip/Kip inhibitors bound to CDK4/6:CCND complexes
Inputs: CDK4,CDK6:CCND:CDKN1A,CDKN1B,(CDKN1C) + ATP
Outputs: ADP + CDK4/6:CCND:p-Y77-CDKN1A,p-Y88-CDKN1B,(p-Y91-CDKN1C)
Location: cytosol
Enzyme or catalyst: (p-Y342-PTK6,p-Y397-LYN,p-Y226,Y393-ABL1,p-Y419-SRC,p-5Y-JAK2), protein tyrosine kinase activity (EC 2.7.10.2)
Where:
  CDK4/6:CCND:p-Y77-CDKN1A,p-Y88-CDKN1B,(p-Y91-CDKN1C) = complex of p-Y77-CDKN1A,p-Y88-CDKN1B,(p-Y91-CDKN1C), CDK4,CDK6:CCND
  p-Y77-CDKN1A,p-Y88-CDKN1B,(p-Y91-CDKN1C) = any of phospho-CDKN1A {O4'-phospho-L-tyrosine at 77}, phospho-CDKN1B {O4'-phospho-L-tyrosine at 88}, p-Y91-CDKN1C homologue A0A3Q1N997
  p-Y91-CDKN1C homologue A0A3Q1N997: with O4'-phospho-L-tyrosine at 91
  (p-Y342-PTK6,p-Y397-LYN,p-Y226,Y393-ABL1,p-Y419-SRC,p-5Y-JAK2) = any of p-Y342-PTK6, phospho-LYN, p-Y226,Y393-ABL1, p-Y419-SRC(2-536) {O4'-phospho-L-tyrosine at 419}, p-12Y-JAK2
  p-Y342-PTK6: with O4'-phospho-L-tyrosine at 342
  phospho-LYN: with O4'-phospho-L-tyrosine at 397
  p-Y226,Y393-ABL1: with O4'-phospho-L-tyrosine at 226, O4'-phospho-L-tyrosine at 393
  p-12Y-JAK2: with O4'-phospho-L-tyrosine at 868, O4'-phospho-L-tyrosine at 966, O4'-phospho-L-tyrosine at 972, O4'-phospho-L-tyrosine at 1008, O4'-phospho-L-tyrosine at 813, O4'-phospho-L-tyrosine at 119, O4'-phospho-L-tyrosine at 221, O4'-phospho-L-tyrosine at 372, O4'-phospho-L-tyrosine at 373, O4'-phospho-L-tyrosine at 570, O4'-phospho-L-tyrosine at 637, O4'-phospho-L-tyrosine at 1007
Evidence (PubMed): 18414028, 17254966, 16782892, 25733683, 20952511, 21715330, 18710949, 14597415, 21423214, 9325318, 19075005, 17908796, 17254967, 23007395, 10831586, 20107323
Next: step 5

(5) Translocation of CDK4/6:CCND complexes from the cytoplasm to the nucleus
Inputs: CDK4,CDK6:CCND:CDKN1A,CDKN1B,(CDKN1C); CDK4,CDK6:CCND; (CDK4,CDK6:CCND:p-Y88-CDKN1B) [cytosol]
Outputs: CDK4,CDK6:CCND:CDKN1A,CDKN1B,(CDKN1C); CDK4,CDK6:CCND; (CDK4,CDK6:CCND:p-Y88-CDKN1B) [nucleoplasm]
Where:
  CDK4,CDK6:CCND:CDKN1A,CDKN1B,(CDKN1C); CDK4,CDK6:CCND; (CDK4,CDK6:CCND:p-Y88-CDKN1B) = any of CDK4,CDK6:CCND:CDKN1A,CDKN1B,(CDKN1C), CDK4:CCND, CDK6:CCND, CDK4,CDK6:CCND:p-Y88-CDKN1B
  CDK4:CCND = any of CDK4:CCND1, CDK4:CCND2, CDK4:CCND3
  CDK4:CCND1 = complex of CDK4, CCND1
  CDK4:CCND2 = complex of CDK4, CCND2
  CDK4:CCND3 = complex of CDK4, CCND3
  CDK6:CCND = any of CDK6:CCND1, CDK6:CCND2, CDK6:CCND3
  CDK6:CCND1 = complex of CCND1, CDK6
  CDK6:CCND2 = complex of CCND2, CDK6
  CDK6:CCND3 = complex of CDK6, CCND3
  CDK4,CDK6:CCND:p-Y88-CDKN1B = complex of phospho-CDKN1B {O4'-phospho-L-tyrosine at 88}, CDK4,CDK6:CCND
Evidence (PubMed): 21423214, 14517297, 9106657, 9042862, 15579463, 11231573, 16195327, 18827403
Follows, from another pathway: PTK6 phosphorylates CDKN1B
Next: step 6

(6) CDK4/6:CCND complexes are activated by T-loop phosphorylation of CDK4/6
Inputs: ATP + CDK4,CDK6:CCND:CDKN1A,CDKN1B,(CDKN1C); CDK4,CDK6:CCND; (CDK4,CDK6:CCND:p-Y88-CDKN1B)
Outputs: p-T172-CDK4,p-T177-CDK6:CCND:CDKN1A,CDKN1B,(CDKN1C); p-T172-CDK4,p-T177-CDK6:CCND; (p-T172-CDK4,p-T177-CDK6:CCND:p-Y88-CDKN1B) + ADP
Location: nucleoplasm
Enzyme or catalyst: CAK, protein serine/threonine kinase activity (EC 2.7.11.-)
Where:
  p-T172-CDK4,p-T177-CDK6:CCND:CDKN1A,CDKN1B,(CDKN1C); p-T172-CDK4,p-T177-CDK6:CCND; (p-T172-CDK4,p-T177-CDK6:CCND:p-Y88-CDKN1B) = any of p-T172-CDK4,p-T177-CDK6:CCND:CDKN1A,CDKN1B,(CDKN1C), p-T177-CDK6:CCND, p-T172-CDK4:CCND, p-T172-CDK4,p-T177-CDK6:CCND:p-Y88-CDKN1B
  p-T172-CDK4,p-T177-CDK6:CCND:CDKN1A,CDKN1B,(CDKN1C) = complex of CDKN1A,CDKN1B,(CDKN1C), p-T172-CDK4,p-T177-CDK6:CCND
  CDKN1A,CDKN1B,(CDKN1C) = any of CDKN1A, CDKN1B, A0A3Q1N997
  p-T172-CDK4,p-T177-CDK6:CCND = complex of p-T172-CDK4,p-T177-CDK6, CCND
  p-T172-CDK4,p-T177-CDK6 = any of p-T172-CDK4, phospho-CDK6
  p-T172-CDK4: with O-phospho-L-threonine at 172
  phospho-CDK6: with O-phospho-L-threonine at 177
  CCND = any of CCND1, CCND3, CCND2
  p-T177-CDK6:CCND = any of p-T177-CDK6:CCND1, p-T177-CDK6:CCND2, p-T177-CDK6:CCND3
  p-T177-CDK6:CCND1 = complex of phospho-CDK6, CCND1
  p-T177-CDK6:CCND2 = complex of phospho-CDK6, CCND2
  p-T177-CDK6:CCND3 = complex of phospho-CDK6, CCND3
  p-T172-CDK4:CCND = any of p-T172-CDK4:CCND1, p-T172-CDK4:CCND2, p-T172-CDK4:CCND3
  p-T172-CDK4:CCND1 = complex of CCND1, p-T172-CDK4
  p-T172-CDK4:CCND2 = complex of p-T172-CDK4, CCND2
  p-T172-CDK4:CCND3 = complex of p-T172-CDK4, CCND3
  p-T172-CDK4,p-T177-CDK6:CCND:p-Y88-CDKN1B = complex of phospho-CDKN1B {O4'-phospho-L-tyrosine at 88}, p-T172-CDK4,p-T177-CDK6:CCND
  CAK = complex of CCNH, MNAT1, CDK7
Evidence (PubMed): 23622515, 16782892, 19075005, 7954814, 19458076, 8139570, 23737759, 20107323, 19487459
Next: step 11, step 14, step 7
Leads on, in another pathway, to: CDK6 inhibitors bind CDK6; CDK4 inhibitors bind CDK4

(7) Cyclin D:Cdk4/6 mediated phosphorylation of p130 (RBL2) and dissociation of phosphorylated p130 (RBL2) from DP1:E2F4/5 complex
Inputs: 3 ATP + RBL2:E2F4,E2F5:TFDP1,TFDP2
Outputs: p-T401,S672,S1035-RBL2 homologue A0A3Q1M1Y7 + E2F4,E2F5:TFDP1,TFDP2 + 3 ADP
Location: nucleoplasm
Enzyme or catalyst: p-T172-CDK4,p-T177-CDK6:CCND:CDKN1A,CDKN1B,(CDKN1C); p-T172-CDK4,p-T177-CDK6:CCND; (p-T172-CDK4,p-T177-CDK6:CCND:p-Y88-CDKN1B), cyclin-dependent protein serine/threonine kinase activity (EC 2.7.11.22)
Where:
  RBL2:E2F4,E2F5:TFDP1,TFDP2 = complex of A0A3Q1M1Y7, E2F4/5, TFDP1,TFDP2
  E2F4/5 = any of E2F4, A0A3Q1LSN4
  TFDP1,TFDP2 = any of TFDP1, A0A3Q1MKK9
  p-T401,S672,S1035-RBL2 homologue A0A3Q1M1Y7: with O-phospho-L-threonine at 401, O-phospho-L-serine at 672, O-phospho-L-serine at 1035
  E2F4,E2F5:TFDP1,TFDP2 = complex of E2F4/5, TFDP1,TFDP2
Evidence (PubMed): 11157749, 9144196
Next: step 10, step 8

(8) Phosphorylated p130 (RBL2) binds SCF(Skp2):Cks1 complex
Inputs: p-T401,S672,S1035-RBL2 homologue A0A3Q1M1Y7 + CUL1:SKP1:SKP2:CKS1B
Outputs: p-T401,S672,1035-RBL2:SCF(Skp2):Cks1
Location: nucleoplasm
Where:
  CUL1:SKP1:SKP2:CKS1B = complex of CKS1B, CUL1:SKP1:SKP2
  CUL1:SKP1:SKP2 = complex of SKP1, CUL1, SKP2
  p-T401,S672,1035-RBL2:SCF(Skp2):Cks1 = complex of p-T401,S672,S1035-RBL2 homologue A0A3Q1M1Y7, CUL1:SKP1:SKP2:CKS1B
Evidence (PubMed): 12435635
Follows, from another pathway: Association of Cks1 with SCF(Skp2) complex
Next: step 9

(9) Ubiquitination of p130 (RBL2) by SCF (Skp2)
Inputs: Ubiquitin + p-T401,S672,1035-RBL2:SCF(Skp2):Cks1
Outputs: Ub-p-T401,S672,1035-RBL2 + CUL1:SKP1:SKP2:CKS1B
Location: nucleoplasm
Enzyme or catalyst: p-T401,S672,1035-RBL2:SCF(Skp2):Cks1, ubiquitin-protein transferase activity (EC 6.3.2.19)
Where:
  Ubiquitin = any of UBB(1-76), UBA52(1-76), RPS27A(1-76), UBC(1-76)
  Ub-p-T401,S672,1035-RBL2 = complex of p-T401,S672,S1035-RBL2 homologue A0A3Q1M1Y7, Ubiquitin
Evidence (PubMed): 12435635

(10) Dephosphorylation of p107 by PP2A
Inputs: p-T401,S672,S1035-RBL2 homologue A0A3Q1M1Y7 + 3 H2O
Outputs: A0A3Q1M1Y7 + 3 Pi
Location: nucleoplasm
Enzyme or catalyst: PP2A, phosphoprotein phosphatase activity (EC 3.1.3.55)
Where:
  PP2A = complex of PP2A-catalytic subunit C, PP2A-subunit A, PPP2R3B,PPP2R2A
  PP2A-catalytic subunit C = any of PPP2CA, PPP2CB
  PP2A-subunit A = any of PPP2R1A, PPP2R1B
  PPP2R3B,PPP2R2A = any of PPP2R3B (LOC100298789), A0A3Q1M3I6
Evidence (PubMed): 20663872

(11) Cyclin D:CDK4/6 mediated phosphorylation of p107 (RBL1) and dissociation of phosphorylated p107 (p-RBL1) from DP1:E2F4 complex
Inputs: 4 ATP + RBL1:E2F4:TFDP1,TFDP2
Outputs: phospho-RBL1 + E2F4:TFDP1,TFDP2 + 4 ADP
Location: nucleoplasm
Enzyme or catalyst: p-T172-CDK4,p-T177-CDK6:CCND:CDKN1A,CDKN1B,(CDKN1C); p-T172-CDK4,p-T177-CDK6:CCND; (p-T172-CDK4,p-T177-CDK6:CCND:p-Y88-CDKN1B), cyclin-dependent protein serine/threonine kinase activity (EC 2.7.11.22)
Where:
  RBL1:E2F4:TFDP1,TFDP2 = complex of E2F4, TFDP1,TFDP2, RBL1
  phospho-RBL1: with O-phospho-L-threonine at 369, O-phospho-L-serine at 640, O-phospho-L-serine at 964, O-phospho-L-serine at 975
  E2F4:TFDP1,TFDP2 = complex of E2F4, TFDP1,TFDP2
Evidence (PubMed): 11884610, 9144196, 7797074
Next: step 12

(12) Dephosphorylation of p107 by PP2A
Inputs: phospho-RBL1 + 4 H2O
Outputs: 4 Pi + RBL1
Location: nucleoplasm
Enzyme or catalyst: PP2A, phosphoprotein phosphatase activity (EC 3.1.3.55)
Evidence (PubMed): 20663872

(13) RB1 translocates to the nucleus
Inputs: RB1 [cytosol]
Outputs: RB1 [nucleoplasm]
Evidence (PubMed): 8336704
Next: step 15, step 14
Leads on, in another pathway, to: RB1 recruits APC/C:Cdh1 complex to SKP2

(14) Cyclin D:CDK4/6 phosphorylates RB1 and prevents RB1 binding to E2F1/2/3:DP1/2 complexes
Inputs: ATP + RB1
Outputs: ADP + phospho-RB1 {O-phospho-L-serine at 230}
Location: nucleoplasm
Enzyme or catalyst: p-T172-CDK4,p-T177-CDK6:CCND:CDKN1A,CDKN1B,(CDKN1C); p-T172-CDK4,p-T177-CDK6:CCND; (p-T172-CDK4,p-T177-CDK6:CCND:p-Y88-CDKN1B), cyclin-dependent protein serine/threonine kinase activity (EC 2.7.11.22)
Inhibited by: p-T177-CDK6:CCND:CDK6 inhibitors | p-T172-CDK4:CCND:CDK4 inhibitors
Where:
  p-T177-CDK6:CCND:CDK6 inhibitors = any of p-T177-CDK6:CCND1:CDK6 inhibitors (CCND1), p-T177-CDK6:CCND2:CDK6 inhibitors (CCND2), p-T177-CDK6:CCND3:CDK6 inhibitors (CCND3)
  p-T177-CDK6:CCND1:CDK6 inhibitors (CCND1) = complex of p-T177-CDK6:CCND1, CDK6 inhibitors (CCND1)
  CDK6 inhibitors (CCND1) = any of LY2835219, SCH727965, fascaplysin, PD-0332991, LEE011, P1446A, SHR6390, ebvaciclib
  LY2835219 = abemaciclib [Guide to Pharmacology:7382]
  SCH727965 = dinaciclib [Guide to Pharmacology:7379]
  fascaplysin = fascaplysin [Guide to Pharmacology:5969]
  PD-0332991 = palbociclib [Guide to Pharmacology:7380]
  LEE011 = ribociclib [Guide to Pharmacology:7383]
  P1446A = voruciclib [Guide to Pharmacology:9923]
  SHR6390 = dalpiciclib [Guide to Pharmacology:11189]
  ebvaciclib = PF-06873600 [Guide to Pharmacology:10426]
  p-T177-CDK6:CCND2:CDK6 inhibitors (CCND2) = complex of p-T177-CDK6:CCND2, CDK6 inhibitors (CCND2)
  CDK6 inhibitors (CCND2) = any of PD-0332991, LY2835219, SHR6390
  p-T177-CDK6:CCND3:CDK6 inhibitors (CCND3) = complex of CDK6 inhibitors (CCND3), p-T177-CDK6:CCND3
  CDK6 inhibitors (CCND3) = any of G1T38, G1T28, SHR6390, PD-0332991, P276-00, LEE011
  G1T38 = lerociclib [Guide to Pharmacology:10313]
  G1T28 = trilaciclib [Guide to Pharmacology:9626]
  P276-00 = riviciclib [Guide to Pharmacology:7934]
  p-T172-CDK4:CCND:CDK4 inhibitors = any of p-T172-CDK4:CCND1:CDK4 inhibitors (CCND1), p-T172-CDK4:CCND2:CDK4 inhibitors (CCND2), p-T172-CDK4:CCND3:CDK4 inhibitors (CCND3)
  p-T172-CDK4:CCND1:CDK4 inhibitors (CCND1) = complex of p-T172-CDK4:CCND1, CDK4 inhibitors (CCND1)
  CDK4 inhibitors (CCND1) = any of LY2835219, alvocidib, fascaplysin, G1T38, PD-0332991, R547, RGB-286638, LEE011, P276-00, RO0505124, RO0506220, G1T28, P1446A, SHR6390, K00024, ebvaciclib, milciclib
  alvocidib = alvocidib [Guide to Pharmacology:5680]
  R547 = R547 [Guide to Pharmacology:5707]
  RGB-286638 = RGB-286638 [Guide to Pharmacology:7744]
  RO0505124 = Ro-0505124 [Guide to Pharmacology:8203]
  RO0506220 = Ro-0506220 [PubChem Compound:9933545]
  K00024 = Cdk4 inhibitor [Guide to Pharmacology:5950]
  milciclib = milciclib [Guide to Pharmacology:7938]
  p-T172-CDK4:CCND2:CDK4 inhibitors (CCND2) = complex of CDK4 inhibitors (CCND2), p-T172-CDK4:CCND2
  CDK4 inhibitors (CCND2) = any of LY2835219, SHR6390, PD-0332991
  p-T172-CDK4:CCND3:CDK4 inhibitors (CCND3) = complex of p-T172-CDK4:CCND3, CDK4 inhibitors (CCND3)
  CDK4 inhibitors (CCND3) = any of LY2835219, SCH727965, PD-0332991, LEE011, SHR6390
Evidence (PubMed): 10499802, 11032757, 11416152, 10207050, 31543423, 30711375, 24876129, 9190208, 9447971
Leads on, in another pathway, to: Association of Rb with Cyclin E:Cdk2 complexes; PP2A mediated localization of RB1 protein in chromatin

(15) RB1 binds and inhibits E2F1/2/3:DP1/2 complexes
Inputs: E2F1,E2F2,E2F3:TFDP1,TFDP2 + RB1
Outputs: RB1:E2F1,E2F2,E2F3:TFDP1,TFDP2:
Location: nucleoplasm
Inhibited by: Cyclin E:p-T160-CDK2 | p-T172-CDK4,p-T177-CDK6:CCND:CDKN1A,CDKN1B,(CDKN1C); p-T172-CDK4,p-T177-CDK6:CCND; (p-T172-CDK4,p-T177-CDK6:CCND:p-Y88-CDKN1B)
Where:
  E2F1,E2F2,E2F3:TFDP1,TFDP2 = complex of TFDP1,TFDP2, E2F1/2/3
  E2F1/2/3 = any of E2F1, E2F2, E2F3
  RB1:E2F1,E2F2,E2F3:TFDP1,TFDP2: = complex of E2F1,E2F2,E2F3:TFDP1,TFDP2, RB1
  Cyclin E:p-T160-CDK2 = complex of Cyclin E, p-T160-CDK2
  Cyclin E = any of CCNE1, CCNE2
  p-T160-CDK2: with O-phospho-L-threonine at 160
Evidence (PubMed): 8497257, 11719808, 1828394, 9190208, 1828392, 1828393, 8246996

Members (sub-pathways included) (46): A0A3Q1LSN4, A0A3Q1M1Y7, A0A3Q1M3I6, A0A3Q1MKK9, A0A3Q1N997, ABL1, CCND1, CCND2, CCND3, CCNE1, CCNE2, CCNH, CDK2, CDK4, CDK6, CDK7, CDKN1A, CDKN1B, CDKN2B, CDKN2C, CDKN2D, CKS1B, CUL1, E2F1, E2F2, E2F3, E2F4, JAK2, LOC100298789, LYN, MNAT1, PPP2CA, PPP2CB, PPP2R1A, PPP2R1B, PTK6, RB1, RBL1, RPS27A, SKP1, SKP2, SRC, TFDP1, UBA52, UBB, UBC

Name of the pathway: Cyclin D associated events in G1
Reactome R-BTA-69231

Parent pathway: G1 Phase
Contains the pathways:
- Drug-mediated inhibition of CDK4/CDK6 activity